A KEGG organism pathway
Organism: Psychromicrobium lacuslunae (Prokaryotes > Bacteria > Actinomycetota > Psychromicrobium)
Genes are placed on KEGG's reference pathway by orthology. The organism may not use every step.

[Reaction sequence 1 (genes listed for only part of it)]
1. 3-Phospho-D-glycerate => 3-Phosphonooxypyruvate. 3-Phospho-D-glycerate + NAD+ <=> 3-Phosphonooxypyruvate + NADH + H+ (R01513, EC 1.1.1.95). Catalysed by D-3-phosphoglycerate dehydrogenase / 2-oxoglutarate reductase: UM93_06515.
2. 3-Phosphonooxypyruvate => O-Phospho-L-serine. O-Phospho-L-serine + 2-Oxoglutarate <=> 3-Phosphonooxypyruvate + L-Glutamate (R04173, EC 2.6.1.52). Catalysed by phosphoserine aminotransferase: UM93_16330.
3. O-Phospho-L-serine => L-Serine. Reaction R00582. No gene is listed for this step.

[Reaction sequence 2 (genes listed for only part of it)]
1. D-Ribulose 5-phosphate + Formaldehyde => D-arabino-Hex-3-ulose 6-phosphate. Reaction R05338. No gene is listed for this step.
2. D-arabino-Hex-3-ulose 6-phosphate => D-Fructose 6-phosphate. Reaction R05339. No gene is listed for this step.
3. D-Fructose 6-phosphate => D-Fructose 1,6-bisphosphate. ATP + D-Fructose 6-phosphate <=> ADP + D-Fructose 1,6-bisphosphate (R00756, EC 2.7.1.11). Catalysed by ATP-dependent phosphofructokinase / diphosphate-dependent phosphofructokinase: UM93_10005.
4. D-Fructose 1,6-bisphosphate <=> D-Glyceraldehyde 3-phosphate. D-Fructose 1,6-bisphosphate <=> Glycerone phosphate + D-Glyceraldehyde 3-phosphate (R01068, EC 4.1.2.13). Catalysed by fructose-bisphosphate aldolase, class II: UM93_15390, UM93_07990.

[Further reactions]
Glycine => L-Serine. 5,10-Methylenetetrahydrofolate + Glycine + H2O <=> Tetrahydrofolate + L-Serine (R00945, EC 2.1.2.1). Catalysed by glycine hydroxymethyltransferase: UM93_09380, UM93_16845.
2-Phospho-D-glycerate <=> Phosphoenolpyruvate. 2-Phospho-D-glycerate <=> Phosphoenolpyruvate + H2O (R00658, EC 4.2.1.11). Catalysed by enolase 1/2/3: eno (UM93_00375).
Oxaloacetate => (S)-Malate. (S)-Malate + NAD+ <=> Oxaloacetate + NADH + H+ (R00342, EC 1.1.1.37). Catalysed by malate dehydrogenase: UM93_01555.
Acetate <=> Acetyl phosphate. ATP + Acetate <=> ADP + Acetyl phosphate (R00315, EC 2.7.2.1). Catalysed by acetate kinase: UM93_10920.
Acetyl phosphate <=> Acetyl-CoA. Acetyl-CoA + Orthophosphate <=> CoA + Acetyl phosphate (R00230, EC 2.3.1.8). Catalysed by phosphate acetyltransferase: UM93_10925.
Acetate <=> Acetyl-CoA. ATP + Acetate + CoA <=> AMP + Diphosphate + Acetyl-CoA (R00235, EC 6.2.1.1). Catalysed by acetyl-CoA synthetase: UM93_12405, UM93_11440, UM93_11310.
(2R)-3-Sulfolactate => 3-Sulfopyruvate. (2R)-3-Sulfolactate + NAD+ <=> 3-Sulfopyruvate + NADH + H+ (R07136, EC 1.1.1.37). Catalysed by malate dehydrogenase: UM93_01555.
D-Fructose 1,6-bisphosphate => D-Fructose 6-phosphate. D-Fructose 1,6-bisphosphate + H2O <=> D-Fructose 6-phosphate + Orthophosphate (R00762, EC 3.1.3.11). Catalysed by fructose-1,6-bisphosphatase II: UM93_00525.
L-Serine => 5,10-Methylenetetrahydromethanopterin. L-Serine + 5,6,7,8-Tetrahydromethanopterin <=> 5,10-Methylenetetrahydromethanopterin + Glycine + H2O (R09099, EC 2.1.2.1). Catalysed by glycine hydroxymethyltransferase: UM93_09380, UM93_16845.
2-Phospho-D-glycerate <=> 3-Phospho-D-glycerate (R01518, EC 5.4.2.11). Catalysed by 2,3-bisphosphoglycerate-dependent phosphoglycerate mutase: UM93_15950; 2,3-bisphosphoglycerate-dependent phosphoglycerate mutase: UM93_13360.

The pathway described above: Methane metabolism - Psychromicrobium lacuslunae
KEGG pathway ari00680
Class: Metabolism > Energy metabolism
